NAD metabolism in Enterococcus gallinarum ERR2221347
Subsystem of AGORA2 Enterococcus gallinarum ERR2221347, a genome-scale metabolic model of Enterococcus gallinarum ERR2221347, version 2.01. It holds 10 reactions and 8 genes.

- ATP + NAD+ -> ADP + H+ + NADP+ in the cytosol. NAD Kinase (EC 2.7.1.23), encoded by ERR2221347.contigs.RAST.CDS.1334.
- dTTP + NAD+ -> dTDP + H+ + NADP+ in the cytosol. NAD kinase (dTTP) (EC 2.7.1.23), encoded by ERR2221347.contigs.RAST.CDS.1334.
- Hydrogen peroxide + H+ + NADH -> 2 H2O + NAD+ in the cytosol. NADH peroxidase, encoded by ERR2221347.contigs.RAST.CDS.459.
- phosphate + N-Ribosylnicotinamide <-> H+ + Nicotinamide + alpha-D-Ribose 1-phosphate in the cytosol. Purine-Nucleoside Phosphorylase (EC 2.4.2.-, 2.4.2.1), encoded by ERR2221347.contigs.RAST.CDS.1943 or ERR2221347.contigs.RAST.CDS.1944.
- H2O + Nicotinamide -> Nicotinate + Ammonium in the cytosol. nicotinamidase (EC 3.5.1.19), encoded by ERR2221347.contigs.RAST.CDS.804.
- H+ + Nicotinate + 5-Phospho-alpha-D-ribose 1-diphosphate -> Nicotinate D-ribonucleotide + Diphosphate in the cytosol. NAPRTase (EC 2.4.2.11), encoded by ERR2221347.contigs.RAST.CDS.2308.
- ATP + H+ + Nicotinate D-ribonucleotide -> Deamino-NAD+ + Diphosphate in the cytosol. Nicotinate-Nucleotide Adenylyltransferase (EC 2.7.7.1, 2.7.7.18), encoded by ERR2221347.contigs.RAST.CDS.2692.
- ATP + Deamino-NAD+ + Ammonium -> AMP + H+ + NAD+ + Diphosphate in the cytosol. NAD synthase (nh3) (EC 6.3.1.5, 6.3.5.1), encoded by ERR2221347.contigs.RAST.CDS.2309.
- 5,6-Dimethylbenzimidazole + Nicotinate D-ribonucleotide -> N1-(5-Phospho-alpha-D-ribosyl)-5,6-dimethylbenzimidazole + H+ + Nicotinate in the cytosol. Nicotinate-nucleotide dimethylbenzimidazole phosphoribosyltransferase (EC 2.4.2.21), no gene assigned.
- H+ + Nicotinate + alpha-D-Ribose 1-phosphate <-> Nicotinate D-ribonucleoside + phosphate in the cytosol. nucleotide phosphatase (EC 2.4.2.1), encoded by ERR2221347.contigs.RAST.CDS.1943 or ERR2221347.contigs.RAST.CDS.1944.